Pathway: Carbon fixation pathways in prokaryotes - Mycolicibacterium crocinum
KEGG pathway mcro00720
Organism: Mycolicibacterium crocinum (Prokaryotes > Bacteria > Actinomycetota > Mycolicibacterium)
The steps and any description are KEGG's general ones. This genome's genes are matched to them by orthology.
Class: Metabolism > Energy metabolism

Carbon fixation is an important pathway for autotrophs living in various environments. Plants and cyanobacteria fix CO2 as organic compounds using solar energy mainly by the reductive pentose phosphate cycle (also called Calvin cycle, Calvin-Benson cycle, or Calvin-Benson-Bassham cycle). There are, at least, five additional carbon fixation pathways known to exist in autotrophic bacteria and archaea, which differ in reducing compounds, energy source, and oxygen sensitivity of enzymes. (i) The reductive citric acid cycle (Arnon-Buchanan cycle) is found in microaerophiles and anaerobes, such as green sulfur bacteria. In one complete turn of this cycle, four molecules of CO2 are fixed by the enzymes that are sensitive to oxygen, resulting in the production of one molecule of oxaloacetate, which is itself an intermediate of the cycle. (ii) The reductive acetyl-CoA pathway (Wood-Ljungdahl pathway) is found in strictly anaerobic bacteria and archaea (Proteobacteria, Planctomycetes, Spirochaetes, and Euryarchaeota), some of which are methane-forming. A bifunctional enzyme, carbon monoxide dehydrogenase/acetyl-CoA synthase, catalyzes the reactions from CO2 to CO and from CO2 to a methyl group, and then to generate acetyl-CoA. (iii) The 3-hydroxypropionate bicycle is found in some green non-sulphur bacteria of the family Chloroflexaceae. In one complete turn of this bicycle, three molecules of bicarbonate are converted into one molecule of pyruvate. In addition, this bicycle provides the secondary benefit of useful intermediates for biosynthesis: acetyl-CoA, glyoxylate, and succinyl-CoA. (iv) The hydroxypropionate-hydroxybutyrate cycle is found in aerobic Crenarchaeota, Acidianus, Metallosphaera, and Sulfolobales. Some of the intermediates and the carboxylation reactions are the same as in the 3-hydroxypropionate bicycle. One complete turn of this cycle generates two molecules of acetyl-CoA, one of which is reutilized in the the cycle and the other is removed for cell material biosynthesis. (v) The dicarboxylate-hydroxybutyrate cycle was named after its intermediates: succinate (a kind of dicarboxylate) and hydroxybutyrate. This cycle has been found only in Ignicoccus hospitals, a strictly anaerobic hyperthermophilic archaea. Recent genome study suggests that this cycle may exist in Desulfurococcales (to which Ignicoccus belongs) and Thermoproteales (a taxon close to the origin of archaea). The first half of the cycle, from acetyl-CoA to succinate-CoA, corresponds to the reductive citric acid cycle and the latter half of the cycle, from succinate-CoA to two molecules of acetyl-CoA, corresponds to the hydroxypropionate-hydroxybutyrate cycle.

Phosphate acetyltransferase-acetate kinase pathway, acetyl-CoA => acetate (module M00579, complete in this genome)
1) Acetyl-CoA <=> Acetyl phosphate. Acetyl-CoA + Orthophosphate <=> CoA + Acetyl phosphate (R00230, EC 2.3.1.8). Catalysed by phosphate acetyltransferase: pta (MI149_03500).
2) Acetyl phosphate <=> Acetate. ATP + Acetate <=> ADP + Acetyl phosphate (R00315, EC 2.7.2.1). Catalysed by acetate kinase: MI149_03545.

Reductive citrate cycle (Arnon-Buchanan cycle) (module M00173, partly present)
1) Acetyl-CoA => Pyruvate. 2 Reduced ferredoxin + Acetyl-CoA + CO2 + 2 H+ <=> 2 Oxidized ferredoxin + Pyruvate + CoA (R01196, EC 1.2.7.11). Catalysed by 2-oxoglutarate/2-oxoacid ferredoxin oxidoreductase subunit alpha: MI149_20500; 2-oxoglutarate/2-oxoacid ferredoxin oxidoreductase subunit beta: MI149_20495.
2) Pyruvate => Phosphoenolpyruvate. ATP + Pyruvate + H2O <=> AMP + Phosphoenolpyruvate + Orthophosphate (R00199, EC 2.7.9.2). Catalysed by pyruvate, water dikinase: ppsA (MI149_12700).
3) Phosphoenolpyruvate => Oxaloacetate. Orthophosphate + Oxaloacetate <=> H2O + Phosphoenolpyruvate + CO2 (R00345, EC 4.1.1.31). Catalysed by phosphoenolpyruvate carboxylase: ppc (MI149_14050).
Alternative to steps 2-3: Pyruvate => Oxaloacetate. ATP + Pyruvate + HCO3- <=> ADP + Orthophosphate + Oxaloacetate (R00344, EC 6.4.1.1). Catalysed by pyruvate carboxylase: MI149_11115.
4) Oxaloacetate => (S)-Malate. Reaction R00342. No gene is listed for this step.
5) (S)-Malate <=> Fumarate. (S)-Malate <=> Fumarate + H2O (R01082, EC 4.2.1.2). Catalysed by fumarate hydratase, class II: MI149_06665.
6) Fumarate <=> Succinate. Quinone + Succinate <=> Hydroquinone + Fumarate (R02164, EC 1.3.5.1). Catalysed by succinate dehydrogenase flavoprotein subunit: MI149_02255, sdhA (MI149_07860), MI149_00670; succinate dehydrogenase iron-sulfur subunit: MI149_02250, MI149_07855; succinate dehydrogenase cytochrome b subunit: sdhC (MI149_07870); succinate dehydrogenase membrane anchor subunit: MI149_07865.
7) Succinate => Succinyl-CoA. ATP + Succinate + CoA <=> ADP + Orthophosphate + Succinyl-CoA (R00405, EC 6.2.1.5). Catalysed by succinyl-CoA synthetase alpha subunit: sucD (MI149_24125); succinyl-CoA synthetase beta subunit: sucC (MI149_24130).
8) Succinyl-CoA => 2-Oxoglutarate. 2 Reduced ferredoxin + Succinyl-CoA + CO2 + 2 H+ <=> 2 Oxidized ferredoxin + 2-Oxoglutarate + CoA (R01197, EC 1.2.7.11, 1.2.7.3). Catalysed by 2-oxoglutarate/2-oxoacid ferredoxin oxidoreductase subunit alpha: MI149_20500; 2-oxoglutarate/2-oxoacid ferredoxin oxidoreductase subunit beta: MI149_20495.
9) 2-Oxoglutarate => Isocitrate. Isocitrate + NADP+ <=> 2-Oxoglutarate + CO2 + NADPH + H+ (R00267, EC 1.1.1.42). Catalysed by isocitrate dehydrogenase: MI149_07740.
10) Isocitrate => cis-Aconitate. Isocitrate <=> cis-Aconitate + H2O (R01900, EC 4.2.1.3). Catalysed by aconitate hydratase: acnA (MI149_14205).
11) cis-Aconitate => Citrate. Citrate <=> cis-Aconitate + H2O (R01325, EC 4.2.1.3). Catalysed by aconitate hydratase: acnA.
12) Citrate => (3S)-Citryl-CoA. Reaction R01322. No gene is listed for this step.
13) (3S)-Citryl-CoA => Oxaloacetate + Acetyl-CoA. Reaction R00354. No gene is listed for this step.

Further reactions
Acetyl-CoA => Malonyl-CoA. ATP + Acetyl-CoA + HCO3- <=> ADP + Orthophosphate + Malonyl-CoA (R00742, EC 6.4.1.2). Catalysed by acetyl-CoA carboxylase biotin carboxyl carrier protein: MI149_08670.
(S)-Methylmalonyl-CoA => (R)-Methylmalonyl-CoA. (R)-Methylmalonyl-CoA <=> (S)-Methylmalonyl-CoA (R02765, EC 5.1.99.1). Catalysed by methylmalonyl-CoA/ethylmalonyl-CoA epimerase: mce (MI149_22230).
(R)-Methylmalonyl-CoA <=> Succinyl-CoA (R00833, EC 5.4.99.2). Catalysed by methylmalonyl-CoA mutase: mutA (MI149_14280), scpA (MI149_14285); methylmalonyl-CoA mutase, N-terminal domain: MI149_21995; methylmalonyl-CoA mutase, C-terminal domain: MI149_21990.
2-Methylfumaryl-CoA <=> 3-Methylfumaryl-CoA (R09283, EC 5.4.1.3). Catalysed by 2-methylfumaryl-CoA isomerase: MI149_01185.
Acetoacetyl-CoA => Acetyl-CoA. 2 Acetyl-CoA <=> CoA + Acetoacetyl-CoA (R00238, EC 2.3.1.9). Catalysed by acetyl-CoA C-acetyltransferase: MI149_16885, MI149_21660, MI149_21745, MI149_22225, MI149_24120, MI149_24430, MI149_24890, MI149_25150, MI149_25205, MI149_26090, MI149_26225, MI149_26290, MI149_02170, MI149_06525, MI149_07840.
10-Formyltetrahydrofolate => 5,10-Methenyltetrahydrofolate. 5,10-Methenyltetrahydrofolate + H2O <=> 10-Formyltetrahydrofolate + H+ (R01655, EC 3.5.4.9). Catalysed by methylenetetrahydrofolate dehydrogenase (NADP+) / methenyltetrahydrofolate cyclohydrolase: MI149_07705.
5,10-Methenyltetrahydrofolate => 5,10-Methylenetetrahydrofolate. 5,10-Methylenetetrahydrofolate + NADP+ <=> 5,10-Methenyltetrahydrofolate + NADPH (R01220, EC 1.5.1.5). Catalysed by methylenetetrahydrofolate dehydrogenase (NADP+) / methenyltetrahydrofolate cyclohydrolase: MI149_07705.
Acetate => Acetyl-CoA. ATP + Acetate + CoA <=> AMP + Diphosphate + Acetyl-CoA (R00235, EC 6.2.1.1). Catalysed by acetyl-CoA synthetase: acs (MI149_26860), acsA (MI149_12830).

Modules complete in this genome
Phosphate acetyltransferase-acetate kinase pathway, acetyl-CoA => acetate (M00579)
